Aminoacyl-tRNA biosynthesis - Saccharothrix hoggarensis
KEGG pathway shog00970
Organism: Saccharothrix hoggarensis (Prokaryotes > Bacteria > Actinomycetota > Saccharothrix)
Derived from the reference map by orthology, which does not show that the pathway is active here.
Only part of this genome's gene assignments is listed here.
Class: Genetic Information Processing > Translation

Reactions
- L-Tyrosine => L-Tyrosyl-tRNA(Tyr). ATP + L-Tyrosine + tRNA(Tyr) <=> AMP + Diphosphate + L-Tyrosyl-tRNA(Tyr) (R02918, EC 6.1.1.1). Catalysed by tyrosyl-tRNA synthetase: tyrS (ACRAKH_25350).
- L-Asparaginyl-tRNA(Asn) => L-Aspartyl-tRNA(Asn). L-Asparaginyl-tRNA(Asn) + L-Glutamate + Orthophosphate + ADP <=> L-Aspartyl-tRNA(Asn) + L-Glutamine + ATP + H2O (R04212, EC 6.3.5.6). Catalysed by aspartyl-tRNA(Asn)/glutamyl-tRNA(Gln) amidotransferase subunit B: gatB (ACRAKH_28480); aspartyl-tRNA(Asn)/glutamyl-tRNA(Gln) amidotransferase subunit C: gatC (ACRAKH_28495).
- Glutaminyl-tRNA => L-Glutamyl-tRNA(Gln). Glutaminyl-tRNA + L-Glutamate + Orthophosphate + ADP <=> L-Glutamyl-tRNA(Gln) + L-Glutamine + ATP + H2O (R03905, EC 6.3.5.7). Catalysed by aspartyl-tRNA(Asn)/glutamyl-tRNA(Gln) amidotransferase subunit B: gatB; aspartyl-tRNA(Asn)/glutamyl-tRNA(Gln) amidotransferase subunit C: gatC.
- L-Lysine => L-Lysyl-tRNA. ATP + L-Lysine + tRNA(Lys) <=> AMP + Diphosphate + L-Lysyl-tRNA (R03658, EC 6.1.1.6). Catalysed by lysyl-tRNA synthetase, class II: lysS (ACRAKH_01890).
- L-Glutamate => L-Glutamyl-tRNA(Glu). tRNA(Glu) + L-Glutamate + ATP <=> L-Glutamyl-tRNA(Glu) + Diphosphate + AMP (R05578, EC 6.1.1.17). Catalysed by glutamyl-tRNA synthetase: gltX (ACRAKH_28340).
